MapMan bin: Cell wall organisation > pectin > modification and degradation
Species: Populus trichocarpa
Database: MapMan bin assignment (PLAZA 5.0)
Identifier: 21.3.5
Parent bin: Cell wall organisation > pectin
Child terms with annotated genes: Cell wall organisation > pectin > modification and degradation > polygalacturonase activities (14); Cell wall organisation > pectin > modification and degradation > pectate lyase (23); Cell wall organisation > pectin > modification and degradation > pectin acetylesterase (10)

Cell wall organisation > pectin > modification and degradation > polygalacturonase activities (14):
- LOC112323253 (polygalacturonase 1 beta-like protein 3)
- LOC18094642 (polygalacturonase QRT3)
- LOC7456071 (polygalacturonase QRT3)
- LOC7458030 (polygalacturonase 1 beta-like protein 3)
- LOC7460766 (polygalacturonase At1g48100)
- LOC7468975 (polygalacturonase)
- LOC7469054 (polygalacturonase At1g48100)
- LOC7471614 (polygalacturonase QRT3)
- LOC7471616 (polygalacturonase QRT3)
- LOC7471617 (polygalacturonase QRT3-like)
- LOC7473225 (polygalacturonase 1 beta-like protein 3)
- LOC7473629 (polygalacturonase)
- LOC7482285 (polygalacturonase QRT2)
- LOC7496835 (polygalacturonase At1g48100)

Cell wall organisation > pectin > modification and degradation > pectate lyase (23):
- LOC18095377 (pectate lyase)
- LOC7457856 (probable pectate lyase P59)
- LOC7468445 (probable pectate lyase 13)
- LOC7457711 (pectate lyase 1)
- LOC18097348 (probable pectate lyase 16)
- LOC7472610 (pectate lyase)
- LOC7484524 (probable pectate lyase 16)
- LOC7469382 (probable pectate lyase 8)
- LOC7477066 (probable pectate lyase 5)
- LOC7481246 (probable pectate lyase 8)
- LOC18102818 (putative pectate lyase 2)
- LOC7488611 (probable pectate lyase 8)
- LOC18100132 (probable pectate lyase 12)
- LOC7494805 (probable pectate lyase 5)
- LOC18099035 (probable pectate lyase 4)
- LOC7495953 (probable pectate lyase P59)
- LOC7467675 (pectate lyase)
- LOC18105815 (pectate lyase)
- LOC7479851 (probable pectate lyase 13)
- LOC7458080 (probable pectate lyase 18)
- LOC7460526 (probable pectate lyase 8)
- LOC7453817 (probable pectate lyase 18)
- LOC7483648 (probable pectate lyase 22)

Cell wall organisation > pectin > modification and degradation > pectin acetylesterase (10):
- LOC7496494 (pectin acetylesterase 10)
- LOC7478867 (pectin acetylesterase 12)
- LOC7484379 (pectin acetylesterase 9)
- LOC7486834 (pectin acetylesterase 6)
- LOC18099976 (pectin acetylesterase 5)
- LOC7478187 (pectin acetylesterase 11)
- LOC18098410 (pectin acetylesterase 11)
- LOC18098443 (pectin acetylesterase 12)
- LOC7474053 (pectin acetylesterase 9)
- LOC18098411 (pectin acetylesterase 8)
